Organism: Desulforamulus hydrothermalis Lam5 = DSM 18033. Proteins placed by automatic annotation (unreviewed entries).

Sub-pathway: sn-glycerol 3-phosphate from glycerol
Step 1 of 1: glycerol kinase (EC 2.7.1.30). Genes: glpK (DESHY_40195, K8DZX6)
  glycerol + ATP = sn-glycerol 3-phosphate + ADP + H(+) [RHEA:21644]

Not placed at a step:
Other members. Genes: glpA (DESHY_40196, K8EJ70)

Pathway: glycerol degradation via glycerol kinase pathway (polyol metabolism) in Desulforamulus hydrothermalis Lam5 = DSM 18033.
